# Q0JNN6
Organism: Oryza sativa Japonica Group

Receptors in cell-cell communication lists:
- Os02g0736500: listed by PlantPhoneDB; from orthologs